# Steroid degradation - Naasia aerilata
KEGG pathway naei00984
Organism: Naasia aerilata (Prokaryotes > Bacteria > Actinomycetota > Naasia)
The steps and any description are KEGG's general ones. This genome's genes are matched to them by orthology.
Only part of this genome's gene assignments is listed here.
Class: Metabolism > Xenobiotics biodegradation and metabolism

Reactions:
  3-[(3aS,4S,5R,7aS)-5-Hydroxy-7a-methyl-1-oxooctahydro-1H-inden-4-yl]-3-oxopropanoyl-CoA => Acetyl-CoA + (3aS,4S,5R,7aS)-5-Hydroxy-7a-methyl-1-oxooctahydro-1H-indene-4-carboxyl-CoA. 3-[(3aS,4S,5R,7aS)-5-Hydroxy-7a-methyl-1-oxooctahydro-1H-inden-4-yl]-3-oxopropanoyl-CoA + CoA <=> (3aS,4S,5R,7aS)-5-Hydroxy-7a-methyl-1-oxooctahydro-1H-indene-4-carboxyl-CoA + Acetyl-CoA (R13479, EC 2.3.1.16). Catalysed by acetyl-CoA acyltransferase: fadA (GCM126_28030).
  9-Carboxy-6-methyl-3,7-dioxononanoyl-CoA => Acetyl-CoA + 7-Carboxy-4-methyl-5-oxoheptanoyl-CoA. 9-Carboxy-6-methyl-3,7-dioxononanoyl-CoA + CoA <=> 7-Carboxy-4-methyl-5-oxoheptanoyl-CoA + Acetyl-CoA (R13483, EC 2.3.1.16). Catalysed by acetyl-CoA acyltransferase: fadA.
  3,24-Dioxocholest-4-en-26-oyl-CoA => Propanoyl-CoA + 3-Oxochol-4-en-24-oyl-CoA. 3,24-Dioxocholest-4-en-26-oyl-CoA + CoA <=> 3-Oxochol-4-en-24-oyl-CoA + Propanoyl-CoA (R13467, EC 2.3.1.16). Catalysed by acetyl-CoA acyltransferase: fadA.
  3,22-Dioxochol-4-en-24-oyl-CoA => Acetyl-CoA + 3-Oxopregnene-20-carboxyl-CoA. 3,22-Dioxochol-4-en-24-oyl-CoA + CoA <=> 3-Oxopregnene-20-carboxyl-CoA + Acetyl-CoA (R13471, EC 2.3.1.16). Catalysed by acetyl-CoA acyltransferase: fadA.
